L-tryptophan biosynthesis in Micromonospora humi

Class: Amino-acid biosynthesis. Proteins placed by automatic annotation (unreviewed entries).

Sub-pathway: L-tryptophan from chorismate
Step 1 of 5: anthranilate synthase (EC 4.1.3.27). Genes: trpE (GA0070213_103404, A0A1C5HPL0)
  chorismate + L-glutamine = anthranilate + pyruvate + L-glutamate + H(+) [RHEA:21732]
Step 2 of 5: anthranilate phosphoribosyltransferase (EC 2.4.2.18). Genes: trpD (GA0070213_103245, A0A1C5HKI3)
  N-(5-phospho-beta-D-ribosyl)anthranilate + diphosphate = 5-phospho-alpha-D-ribose 1-diphosphate + anthranilate [RHEA:11768]
Step 4 of 5: indole-3-glycerol-phosphate synthase (EC 4.1.1.48). Genes: trpC (GA0070213_103407, A0A1C5HQS7)
  1-(2-carboxyphenylamino)-1-deoxy-D-ribulose 5-phosphate + H(+) = (1S,2R)-1-C-(indol-3-yl)glycerol 3-phosphate + CO2 + H2O [RHEA:23476]
Step 5 of 5: tryptophan synthase (EC 4.2.1.20). Genes: trpA (GA0070213_103409, A0A1C5HPN6), trpB (GA0070213_103408, A0A1C5HPR6)
  (1S,2R)-1-C-(indol-3-yl)glycerol 3-phosphate + L-serine = D-glyceraldehyde 3-phosphate + L-tryptophan + H2O [RHEA:10532]
